MapMan bin: Protein biosynthesis > organelle machinery > plastidial ribosome biogenesis > rRNA maturation
Species: Lotus japonicus
Database: MapMan bin assignment (MapMan store resource 543)
Identifier: 17.6.2.1
Parent bin: Protein biosynthesis > organelle machinery > plastidial ribosome biogenesis
Child terms with annotated genes: Protein biosynthesis > organelle machinery > plastidial ribosome biogenesis > rRNA maturation > 23S-rRNA maturation helicase (RH39) (1); Protein biosynthesis > organelle machinery > plastidial ribosome biogenesis > rRNA maturation > exoribonuclease (ERIL) (1); Protein biosynthesis > organelle machinery > plastidial ribosome biogenesis > rRNA maturation > 16S-rRNA methyltransferase (CMAL) (1); Protein biosynthesis > organelle machinery > plastidial ribosome biogenesis > rRNA maturation > endoribonuclease (RNC3/4) (1); Protein biosynthesis > organelle machinery > plastidial ribosome biogenesis > rRNA maturation > endoribonuclease (YbeY) (1); Protein biosynthesis > organelle machinery > plastidial ribosome biogenesis > rRNA maturation > 16S-rRNA maturation factor (RAP) (1); Protein biosynthesis > organelle machinery > plastidial ribosome biogenesis > rRNA maturation > 16S-rRNA maturation factor (RBF1) (1); Protein biosynthesis > organelle machinery > plastidial ribosome biogenesis > rRNA maturation > exoribonuclease (RNase R) (1)

Protein biosynthesis > organelle machinery > plastidial ribosome biogenesis > rRNA maturation > 23S-rRNA maturation helicase (RH39) (1):
lotjagi2g1v0116900

Protein biosynthesis > organelle machinery > plastidial ribosome biogenesis > rRNA maturation > exoribonuclease (ERIL) (1):
- lotjagi3g1v0044500

Protein biosynthesis > organelle machinery > plastidial ribosome biogenesis > rRNA maturation > 16S-rRNA methyltransferase (CMAL) (1):
lotjagi5g1v0064000

Protein biosynthesis > organelle machinery > plastidial ribosome biogenesis > rRNA maturation > endoribonuclease (RNC3/4) (1):
- lotjagi3g1v0025300

Protein biosynthesis > organelle machinery > plastidial ribosome biogenesis > rRNA maturation > endoribonuclease (YbeY) (1):
lotjagi1g1v0222600

Protein biosynthesis > organelle machinery > plastidial ribosome biogenesis > rRNA maturation > 16S-rRNA maturation factor (RAP) (1):
- lotjagi3g1v0377600

Protein biosynthesis > organelle machinery > plastidial ribosome biogenesis > rRNA maturation > 16S-rRNA maturation factor (RBF1) (1):
- lotjagi1g1v0561700

Protein biosynthesis > organelle machinery > plastidial ribosome biogenesis > rRNA maturation > exoribonuclease (RNase R) (1):
- lotjagi3g1v0225700
